Pathway: Nicotinate and nicotinamide metabolism - Metabacillus rhizosphaerae
KEGG pathway mrl00760
Organism: Metabacillus rhizosphaerae (Prokaryotes > Bacteria > Bacilli > Metabacillus)
Projected from a reference pathway through KEGG orthologs, so not all of it need apply to this organism.
Class: Metabolism > Metabolism of cofactors and vitamins

NAD biosynthesis, aspartate => quinolinate => NAD (module M00115, complete in this genome):
1. L-Aspartate => Iminoaspartate. L-Aspartate + Oxygen <=> Iminoaspartate + Hydrogen peroxide (R00481, EC 1.4.3.16). Catalysed by L-aspartate oxidase: nadB (WCV66_11235).
2. Iminoaspartate => Quinolinate. Quinolinate + 2 H2O + Orthophosphate <=> Iminoaspartate + Glycerone phosphate (R04292, EC 2.5.1.72). Catalysed by quinolinate synthase: nadA (WCV66_11245).
3. Quinolinate => Nicotinate D-ribonucleotide. Nicotinate D-ribonucleotide + Diphosphate + CO2 <=> Quinolinate + 5-Phospho-alpha-D-ribose 1-diphosphate (R03348, EC 2.4.2.19). Catalysed by nicotinate-nucleotide pyrophosphorylase (carboxylating): nadC (WCV66_11240).
4. Nicotinate D-ribonucleotide <=> Deamino-NAD+. ATP + Nicotinate D-ribonucleotide <=> Diphosphate + Deamino-NAD+ (R03005, EC 2.7.7.18). Catalysed by nicotinate-nucleotide adenylyltransferase: WCV66_11570, nadD (WCV66_18685).
5. Deamino-NAD+ => NAD+. ATP + Deamino-NAD+ + Ammonia <=> AMP + Diphosphate + NAD+ (R00189, EC 6.3.1.5). Catalysed by NAD+ synthase: nadE (WCV66_18690).

Further reactions:
  Succinate semialdehyde => Succinate. Succinate semialdehyde + NAD+ + H2O <=> Succinate + NADH + H+ (R00713, EC 1.2.1.16). Catalysed by succinate-semialdehyde dehydrogenase / glutarate-semialdehyde dehydrogenase: WCV66_18790.
  Succinate semialdehyde => Succinate. Succinate semialdehyde + NADP+ + H2O <=> Succinate + NADPH + H+ (R00714, EC 1.2.1.16, 1.2.1.79). Catalysed by succinate-semialdehyde dehydrogenase / glutarate-semialdehyde dehydrogenase: WCV66_18790.
  Nicotinate D-ribonucleotide <=> Nicotinate. Nicotinate D-ribonucleotide + Diphosphate + ADP + Orthophosphate <=> Nicotinate + 5-Phospho-alpha-D-ribose 1-diphosphate + ATP + H2O + H+ (R01724, EC 6.3.4.21). Catalysed by nicotinate phosphoribosyltransferase: WCV66_18680.
  Nicotinate D-ribonucleotide => Nicotinate D-ribonucleoside. Nicotinate D-ribonucleotide + H2O <=> Nicotinate D-ribonucleoside + Orthophosphate (R03346, EC 3.1.3.5). Catalysed by 5'-nucleotidase: WCV66_14415; 2',3'-cyclic-nucleotide 2'-phosphodiesterase / 3'-nucleotidase / 5'-nucleotidase: WCV66_20945.
  Nicotinate D-ribonucleoside <=> Nicotinate. Nicotinate D-ribonucleoside + Orthophosphate <=> Nicotinate + alpha-D-Ribose 1-phosphate + H+ (R02295, EC 2.4.2.1). Catalysed by purine-nucleoside phosphorylase: WCV66_12995; purine-nucleoside phosphorylase: deoD (WCV66_14135).
  Nicotinamide D-ribonucleotide <=> NAD+. ATP + Nicotinamide D-ribonucleotide <=> Diphosphate + NAD+ (R00137, EC 2.7.7.18). Catalysed by nicotinate-nucleotide adenylyltransferase: WCV66_11570, nadD.
  NAD+ => NADP+. ATP + NAD+ <=> ADP + NADP+ (R00104, EC 2.7.1.23). Catalysed by NAD+ kinase: WCV66_10530, WCV66_25740.
  Nicotinamide D-ribonucleotide => Nicotinamide-beta-riboside. Nicotinamide D-ribonucleotide + H2O <=> Nicotinamide-beta-riboside + Orthophosphate (R02323, EC 3.1.3.5). Catalysed by 5'-nucleotidase: WCV66_14415; 2',3'-cyclic-nucleotide 2'-phosphodiesterase / 3'-nucleotidase / 5'-nucleotidase: WCV66_20945.
  Nicotinamide-beta-riboside <=> Nicotinamide. Nicotinamide-beta-riboside + Orthophosphate <=> Nicotinamide + alpha-D-Ribose 1-phosphate (R02294, EC 2.4.2.1). Catalysed by purine-nucleoside phosphorylase: WCV66_12995; purine-nucleoside phosphorylase: deoD.

Modules complete in this genome:
  NAD biosynthesis, aspartate => quinolinate => NAD (M00115)
